EMBL GEMs Bacillus horneckiae FJAT 2351: Citric Acid Cycle
Organism: Bacillus horneckiae FJAT 2351
10 reactions and 16 genes.
The model file names no subsystems; reactions are grouped by the subsystem or pathway that their identifiers have in BiGG, VMH, KEGG or MetaCyc, so a group may be only a fragment of its pathway.

reaction | equation | compartment | EC | gene rule | PMID
Fumarase | Fumarate + H2O ⇌ L-Malate | cytosol | 4.2.1.2 | WP_066391709.1 or WP_066392532.1 | -
Malate dehydrogenase | L-Malate + NAD+ ⇌ H+ + NADH + Oxaloacetate | cytosol | 1.1.1.37 | WP_066396678.1 | -
Citrate synthase | Acetyl-CoA + H2O + Oxaloacetate → Citrate + CoA + H+ | cytosol | 2.3.3.3 | WP_066396680.1 | -
Aconitase | Citrate ⇌ Isocitrate | cytosol | 4.2.1.3 | WP_066394076.1 | -
Isocitrate dehydrogenase (NADP) | Isocitrate + NADP+ ⇌ 2-Oxoglutarate + CO2 + NADPH | cytosol | 1.1.1.42 | WP_066396679.1 | -
2-Oxogluterate dehydrogenase | 2-Oxoglutarate + CoA + NAD+ → CO2 + NADH + Succinyl-CoA | cytosol | 2.3.1.61 | WP_066393208.1 and WP_066394431.1 and WP_066394432.1 | -
Succinyl-CoA synthetase (ADP-forming) | ATP + CoA + Succinate ⇌ ADP + Phosphate + Succinyl-CoA | cytosol | 6.2.1.5 | WP_066393556.1 and WP_066393557.1 | -
2 oxoglutarate decarboxylase | 2-Oxoglutarate + H+ → CO2 + Succinic semialdehyde | cytosol | 4.1.1.71 | WP_066397057.1 | -
Malate dehydrogenase (ubiquinone 8 as acceptor) | L-Malate + Ubiquinone-8 → Oxaloacetate + Ubiquinol-8 | cytosol | - | WP_066398613.1 | -
Succinate dehydrogenase | FADH2 + Fumarate → FAD + Succinate | cytosol | 1.3.5.1 | WP_066396512.1 and WP_066396517.1 and WP_066396519.1 | -

Genes: WP_066394076.1, WP_066393208.1, WP_066394431.1, WP_066394432.1, WP_066396680.1, WP_066391709.1, WP_066392532.1, WP_066396679.1, WP_066396678.1, WP_066398613.1, WP_066397057.1, WP_066396512.1, WP_066396517.1, WP_066396519.1, WP_066393556.1, WP_066393557.1